Organism: Streptomyces klenkii. Proteins placed by automatic annotation (unreviewed entries).

Sub-pathway: 5-aminolevulinate from L-glutamyl-tRNA(Glu)
Step 1 of 2: glutamyl-tRNA reductase (EC 1.2.1.70). Genes: hemA (D7231_23295, A0A3B0BD52), hemA (D7231_17625, A0A3B0BD85)
  (S)-4-amino-5-oxopentanoate + tRNA(Glu) + NADP(+) = L-glutamyl-tRNA(Glu) + NADPH + H(+) [RHEA:12344]
Step 2 of 2: glutamate-1-semialdehyde 2,1-aminomutase (EC 5.4.3.8). Genes: hemL (D7231_23305, A0A3B0BBT7), hemL (D7231_17770, A0A3B0BEI4)
  (S)-4-amino-5-oxopentanoate = 5-aminolevulinate [RHEA:14265]

Sub-pathway: coproporphyrinogen-III from 5-aminolevulinate
Step 1 of 4: porphobilinogen synthase (EC 4.2.1.24). Genes: hemB (D7231_17640, A0A3B0BC58), hemB (D7231_23290, A0A3B0BCW5)
  2 5-aminolevulinate = porphobilinogen + 2 H2O + H(+) [RHEA:24064]
Step 4 of 4: uroporphyrinogen decarboxylase (EC 4.1.1.37). Genes: hemE (D7231_14450, A0A3B0BJT4)
  uroporphyrinogen III + 4 H(+) = coproporphyrinogen III + 4 CO2 [RHEA:19865]

Pathway: protoporphyrin-IX biosynthesis (porphyrin-containing compound metabolism) in Streptomyces klenkii.
